A KEGG organism pathway
Organism: Uloborus diversus (Eukaryotes > Animals > other Arthropods > Chelicerates)
Genes are placed on KEGG's reference pathway by orthology. The organism may not use every step.
Only part of this genome's gene assignments is listed here.

Reactions
- L-Selenocysteine => L-Alanine + Hydrogen selenide. L-Selenocysteine + Reduced acceptor <=> Hydrogen selenide + L-Alanine + Acceptor (R03599, EC 4.4.1.16). Catalysed by selenocysteine lyase: 129217088.
- Hydrogen selenide => Selenophosphoric acid. ATP + Hydrogen selenide + H2O <=> AMP + Selenophosphoric acid + Orthophosphate (R03595, EC 2.7.9.3). Catalysed by selenide, water dikinase: Sps1 (129218272).
- O-Phosphoseryl-tRNA(Sec) + Selenophosphoric acid => L-Selenocysteinyl-tRNA(Sec). O-Phosphoseryl-tRNA(Sec) + Selenophosphoric acid + H2O <=> L-Selenocysteinyl-tRNA(Sec) + 2 Orthophosphate (R08224, EC 2.9.1.2). Catalysed by O-phospho-L-seryl-tRNASec:L-selenocysteinyl-tRNA synthase: 129223342.
- Selenate => Adenylyl selenate. ATP + Selenate <=> Diphosphate + Adenylyl selenate (R04929, EC 2.7.7.4). Catalysed by 3'-phosphoadenosine 5'-phosphosulfate synthase: Papss (129235124).
- Se-Methyl-L-selenocysteine => Methaneselenol. Se-Methyl-L-selenocysteine + H2O <=> Pyruvate + Ammonia + Methaneselenol (R09366, EC 4.4.1.1, 4.4.1.13). Catalysed by kynurenine---oxoglutarate transaminase / cysteine-S-conjugate beta-lyase / glutamine---phenylpyruvate transaminase: Kyat (129222103); cystathionine gamma-lyase: 129220725, 129221212.
- Se-Methyl-L-selenocysteine => Methylselenopyruvate. Se-Methyl-L-selenocysteine + 4-Methylthio-2-oxobutanoic acid <=> Methylselenopyruvate + L-Methionine (R09373, EC 2.6.1.-). Catalysed by kynurenine---oxoglutarate transaminase / cysteine-S-conjugate beta-lyase / glutamine---phenylpyruvate transaminase: Kyat.
- L-Selenocystathionine => Selenohomocysteine. L-Selenocystathionine + H2O <=> Selenohomocysteine + Ammonia + Pyruvate (R04941, EC 4.4.1.13). Catalysed by kynurenine---oxoglutarate transaminase / cysteine-S-conjugate beta-lyase / glutamine---phenylpyruvate transaminase: Kyat.
- L-Selenomethionine => Methaneselenol. L-Selenomethionine + H2O <=> Methaneselenol + Ammonia + 2-Oxobutanoate (R04770, EC 4.4.1.1). Catalysed by cystathionine gamma-lyase: 129220725, 129221212.
- L-Selenomethionine => Selenomethionyl-tRNA(Met). ATP + L-Selenomethionine + tRNA(Met) <=> AMP + Diphosphate + Selenomethionyl-tRNA(Met) (R04773, EC 6.1.1.10). Catalysed by methionyl-tRNA synthetase: MetRS (129217117), MetRS-m (129223894).
- Selenite => Hydrogen selenide. Hydrogen selenide + 3 NADP+ + 3 H2O <=> Selenite + 3 NADPH + 5 H+ (R03596, EC 1.8.1.9). Catalysed by thioredoxin reductase (NADPH): 129221501, Trxr1 (129228226).
- Methylselenic acid => Methaneselenol. 2 NADPH + 2 H+ + Methylselenic acid <=> 2 NADP+ + 2 H2O + Methaneselenol (R09372, EC 1.8.1.9). Catalysed by thioredoxin reductase (NADPH): 129221501, Trxr1.

The pathway described above: Selenocompound metabolism - Uloborus diversus
KEGG pathway udv00450
Class: Metabolism > Metabolism of other amino acids
